# Pth1r
Organism: Rattus norvegicus (translated from human by orthology)
Identifier: A0A8I6AIQ2

Regulation collected from pathway and interaction resources:
Pthlh activates Pth1r [CellCall, CellChatDB, CellPhoneDB, CellTalkDB, Fantom5, Guide2Pharma, HINT, HPMR, HPRD, ICELLNET, IntAct, KEGG, Ramilowski2015, Reactome, SIGNOR, SPIKE, STRING, Wang, connectomeDB2020, iTALK, scConnect; PMID 29577935, 9108031, 2558877, 8702701, 19674967, 35932760, 36409914, 36482086, 37148874, 37587780, 15361064, 8683730, 16189514]
Pth (Parathyroid hormone) activates Pth1r [CellCall, CellChatDB, CellPhoneDB, CellTalkDB, Fantom5, HINT, HPMR, HPRD, ICELLNET, IntAct, KEGG, KEGG-MEDICUS, REACH, Ramilowski2015, Reactome, SIGNOR, STRING, Wang, connectomeDB2020, iTALK; PMID 129470489108031, 12947048, 9108031, 19674967, 35932760, 36482086, 37148874, 91, 29444827, 18981475]
A6HLV7 acts on Pth1r [CellTalkDB, Reactome; PMID 32196115]
Adcyap1 (Pituitary adenylate cyclase-activating polypeptide) acts on Pth1r [CellTalkDB, Reactome; PMID 32196115]
Adm (Pro-adrenomedullin) acts on Pth1r [CellTalkDB, Reactome; PMID 32196115]
Adm2 (Protein ADM2) acts on Pth1r [CellTalkDB, Reactome; PMID 32196115]
Avp (Vasopressin-neurophysin 2-copeptin) acts on Pth1r [CellTalkDB, Reactome; PMID 32196115]
Calca acts on Pth1r [CellTalkDB, Reactome; PMID 32196115]
Cga (Glycoprotein hormones alpha chain) acts on Pth1r [CellTalkDB, Reactome; PMID 32196115]
Crh (Corticotropin-releasing hormone) acts on Pth1r [CellTalkDB, Reactome; PMID 32196115]
F6PTD9 acts on Pth1r [CellTalkDB, Reactome; PMID 32196115]
Fshb (Follitropin subunit beta) acts on Pth1r [CellTalkDB, Reactome; PMID 32196115]
Ghrh (Somatoliberin) acts on Pth1r [CellTalkDB, Reactome; PMID 32196115]
Gip (Gastric inhibitory polypeptide) acts on Pth1r [CellTalkDB, Reactome; PMID 32196115]
Iapp (Islet amyloid polypeptide) acts on Pth1r [CellTalkDB, Reactome; PMID 32196115]
Igf1r (Insulin-like growth factor 1 receptor) acts on Pth1r [PhosphoSite, REACH, RLIMS-P, Sparser; PMID 29507819]
Insl3 (Insulin-like 3) acts on Pth1r [CellTalkDB, Reactome; PMID 32196115]
Lhb (Lutropin subunit beta) acts on Pth1r [CellTalkDB, Reactome; PMID 32196115]
Nherf1 (Na(+)/H(+) exchange regulatory cofactor NHE-RF1) inhibits Pth1r [HPRD, Lit-BM-17, Wang; PMID 12075354]
Nps (Neuropeptide S) acts on Pth1r [CellTalkDB, Reactome; PMID 32196115]
Rln1 (Prorelaxin 1) acts on Pth1r [CellTalkDB, Reactome; PMID 32196115]
Rln3 (Relaxin-3) acts on Pth1r [CellTalkDB, Reactome; PMID 32196115]
Sct (Secretin) acts on Pth1r [CellTalkDB, Reactome; PMID 32196115]
Tshb (Thyrotropin subunit beta) acts on Pth1r [CellTalkDB, Reactome; PMID 32196115]
Vip acts on Pth1r [CellTalkDB, Reactome; PMID 32196115]
Signalling regulators without a cited paper, each inhibits Pth1r: Adcy1 [Wang]
Signalling regulators without a cited paper, each activates Pth1r: Ccndbp1, F7F9I0, Pdxp, Plp1 [KEGG]
Maz induces transcription of Pth1r [ExTRI, ORegAnno, PAZAR, DoRothEA confidence D; PMID 11116210, 14765995]
Mef2c induces transcription of Pth1r [Pavlidis2021; PMID 21652706]
Binding partners, no direction known: A0A0G2K2B8 [HPRD, SPIKE; PMID 12595070]; Gnb1 [HINT, HPRD; PMID 37148874, 37524305, 16099817]; Nherf2 [HPRD, Lit-BM-17; PMID 12075354]